Pathway: Phagosome - Pleuronectes platessa (European plaice)
KEGG pathway pplt04145
Organism: Pleuronectes platessa (European plaice) (Eukaryotes > Animals > Fishes > other Teleostei)
Derived from the reference map by orthology, which does not show that the pathway is active here.
Class: Cellular Processes > Transport and catabolism

## Interactions and regulation (reference wiring, genes placed by orthology)
  Key: -> activation, -| inhibition, => induced expression, =| repressed expression, --- binding, -+- dissociation, ..> indirect effect, -/- lost interaction, ... state change.
  the complex of eea1 + rab5ab group (rab5ab, rab5aa, rab5b, rab5c, 128427011 [RAB5C]) --- pik3c3
  the complex of dync1h1 group (dync1h1, dync2h1, dync1li2, dync1li1, 128454803 [DYNC1I]) + 128425703 [RAB7A]/si:dkey-13a21.4/128454836 [RAB7A] + rilp --- the complex of tuba5 group (tuba5, 128430868 [TUBA], 128442435 [TUBA], 128442438 [TUBA], 128455166 [TUBA]) + tubb4bl/128428806 [TUBB]/128448356 [TUBB]
  tuba5 group --- tubb4bl/128428806 [TUBB]/128448356 [TUBB]

## Genes
  pik3c3 (128430114): phosphatidylinositol 3-kinase catalytic subunit type 3 [K00914; EC 2.7.1.137]
  pikfyve (128456011): 1-phosphatidylinositol 3-phosphate 5-kinase isoform X1 [K00921; EC 2.7.1.150]
  zgc:158659 (128430378): phosphatidylinositol 4,5-bisphosphate 3-kinase catalytic subunit alpha isoform [K00922; EC 2.7.1.153]
  pik3cb (128439845): phosphatidylinositol 4,5-bisphosphate 3-kinase catalytic subunit beta isoform [K00922; EC 2.7.1.153]
  pik3cd (128442970): phosphatidylinositol 4,5-bisphosphate 3-kinase catalytic subunit delta isoform isoform X1 [K00922; EC 2.7.1.153]
  128447885: phosphatidylinositol 4,5-bisphosphate 3-kinase catalytic subunit alpha isoform [K00922; EC 2.7.1.153]
  128454486: phosphatidylinositol 4,5-bisphosphate 3-kinase catalytic subunit alpha isoform [K00922; EC 2.7.1.153]
  alp3 (128440242): alkaline phosphatase, tissue-nonspecific isozyme [K01077; EC 3.1.3.1]
  alpi.1 (128448317): alkaline phosphatase, intestinal, tandem duplicate 1 [K01077; EC 3.1.3.1]
  alpi.2 (128448696): intestinal-type alkaline phosphatase [K01077; EC 3.1.3.1]
  alpl (128462150): alkaline phosphatase, tissue-nonspecific isozyme [K01077; EC 3.1.3.1]
  ctsba (128442963): cathepsin B [K01363; EC 3.4.22.1]
  128459937: cathepsin B [K01363; EC 3.4.22.1]
  ctsla (128438741): cathepsin La [K01365; EC 3.4.22.15]
  cts12 (128447801): procathepsin L [K01365; EC 3.4.22.15]
  128451085: procathepsin L [K01365; EC 3.4.22.15]
  128451168: procathepsin L [K01365; EC 3.4.22.15]
  ctss2.1 (128448908): cathepsin S, ortholog2, tandem duplicate 1 [K01368; EC 3.4.22.27]
  128461959: cathepsin S [K01368; EC 3.4.22.27]
  ctsk (128448909): cathepsin K [K01371; EC 3.4.22.38]
  ctss1 (128461960): cathepsin S, ortholog 1 isoform X1 [K01371; EC 3.4.22.38]
  ctsd (128441166): cathepsin D [K01379; EC 3.4.23.5]
  napsa (128459253): napsin-A [K01379; EC 3.4.23.5]
  mmp9 (128442785): matrix metalloproteinase-9 [K01403; EC 3.4.24.35]
  dnm1a (128425225): dynamin-1a [K01528; EC 3.6.5.5]
  dnm3b (128454498): dynamin-3 [K01528; EC 3.6.5.5]
  atp6v1h (128454963): V-type H+-transporting ATPase subunit H [K02144]
  atp6v1ab (128425582): V-type proton ATPase catalytic subunit A [K02145; EC 7.1.2.2]
  128456753: V-type proton ATPase catalytic subunit A [K02145; EC 7.1.2.2]
  atp6v1b2a (128453287): V-type H+-transporting ATPase subunit B [K02147]
  128449798: V-type H+-transporting ATPase subunit C [K02148]
  atp6v1c2 (128450997): V-type H+-transporting ATPase subunit C [K02148]
  atp6v1c1b (128461519): V-type H+-transporting ATPase subunit C [K02148]
  atp6v1d (128460036): V-type H+-transporting ATPase subunit D [K02149]
  atp6v1e1b (128428877): V-type H+-transporting ATPase subunit E [K02150]
  atp6v1e1a (128444617): V-type H+-transporting ATPase subunit E [K02150]
  atp6v1f (128428801): V-type H+-transporting ATPase subunit F [K02151]
  atp6v1g1 (128424577): V-type H+-transporting ATPase subunit G [K02152]
  atp6v0e2 (128436952): V-type H+-transporting ATPase subunit e [K02153]
  atp6v0e1 (128445723): V-type H+-transporting ATPase subunit e [K02153]
  atp6v0a2a (128424722): V-type H+-transporting ATPase subunit a [K02154]
  atp6v0a1b (128426722): V-type H+-transporting ATPase subunit a [K02154]
  atp6v0a2b (128438203): V-type H+-transporting ATPase subunit a [K02154]
  128445442: V-type H+-transporting ATPase subunit a [K02154]
  atp6v0a1a (128458044): V-type H+-transporting ATPase subunit a [K02154]
  atp6v0cb (128426380): V-type H+-transporting ATPase 16kDa proteolipid subunit [K02155]
  atp6v0ca (128458157): V-type H+-transporting ATPase 16kDa proteolipid subunit [K02155]
  128438364: phosphoinositide-3-kinase regulatory subunit alpha/beta/delta [K02649]
  128448214: phosphoinositide-3-kinase regulatory subunit alpha/beta/delta [K02649]
  pik3r3b (128448269): phosphoinositide-3-kinase regulatory subunit alpha/beta/delta [K02649]
  128454882: phosphoinositide-3-kinase regulatory subunit alpha/beta/delta [K02649]
  pik3r2 (128455193): phosphoinositide-3-kinase regulatory subunit alpha/beta/delta [K02649]
  pik3r1 (128462281): phosphoinositide-3-kinase regulatory subunit alpha/beta/delta [K02649]
  atp6v0b (128454707): V-type H+-transporting ATPase 21kDa proteolipid subunit [K03661]
  atp6ap1a (128441959): V-type H+-transporting ATPase S1 subunit [K03662]
  128442440: V-type H+-transporting ATPase S1 subunit [K03662]
  128431104: complement C3 [K03990]
  128429790: dynactin 1 [K04648]
  dctn1b (128451444): dynactin 1 [K04648]
  thbs4b (128425323): thrombospondin 2/3/4/5 [K04659]
  128427268: thrombospondin 2/3/4/5 [K04659]
  thbs4a (128438190): thrombospondin 2/3/4/5 [K04659]
  comp (128448200): thrombospondin 2/3/4/5 [K04659]
  thbs3a (128449955): thrombospondin 2/3/4/5 [K04659]
  thbs2a (128453044): thrombospondin 2/3/4/5 [K04659]
  cftr (128444938): cystic fibrosis transmembrane conductance regulator [K05031; EC 5.6.1.6]
  tlr1 (128446529): toll-like receptor 1 [K05398]
  tap1 (128449468): antigen peptide transporter 1 [K05653; EC 7.4.2.14]
  tap2t (128427370): antigen peptide transporter 2 [K05654; EC 7.4.2.14]
  tap2a (128461618): antigen peptide transporter 2a [K05654; EC 7.4.2.14]
  itgb1a (128425451): integrin beta 1 [K05719]
  128454155: integrin beta 1 [K05719]
  syk (128424517): tyrosine-protein kinase SYK isoform X1 [K05855; EC 2.7.10.2]
  cd36 (128428475): CD36 antigen [K06259]
  128426282: integrin alpha-M isoform X1 [K06461]
  128426285: integrin alpha-M [K06461]
  itgb2 (128455700): integrin beta 2 [K06464]
  itga2.2 (128438287): integrin alpha 2 [K06481]
  itga5 (128442197): integrin alpha 5 [K06484]
  128456486: integrin alpha 5 [K06484]
  itgav (128455426): integrin alpha V [K06487]
  128426351: integrin beta-3 [K06493]
  cd63 (128442127): CD63 antigen [K06497]
  128440004: high affinity immunoglobulin gamma Fc receptor I [K06498]
  lamp1a (128442579): lysosomal-associated membrane protein 1/2 [K06528]
  lamp1b (128455604): lysosomal-associated membrane protein 1/2 [K06528]
  mrc1a (128425682): mannose receptor, C type [K06560]
  128454168: mannose receptor, C type [K06560]
  128454169: mannose receptor, C type [K06560]
  mrc2 (128458508): mannose receptor, C type [K06560]
  pla2r1 (128461025): mannose receptor, C type [K06560]
  itgb5 (128456055): integrin beta 5 [K06588]
  128430018: H-2 class II histocompatibility antigen, E-S beta chain [K06752]
  128430868: tubulin alpha-1A chain-like [K07374]
  128442435: tubulin alpha chain [K07374]
  128442438: tubulin alpha chain [K07374]
  tuba5 (128443014): tubulin alpha 5 [K07374]
  128455166: tubulin alpha chain-like [K07374]
  128428806: tubulin beta chain-like isoform X1 [K07375]
  128448356: tubulin beta-6 chain isoform X1 [K07375]
  tubb4bl (128459182): tubulin beta chain [K07375]
  rac2 (128436684): Ras-related C3 botulinum toxin substrate 2 [K07860]
  rab27a (128436732): Ras-related protein Rab-27A [K07885]
  rab27b (128425186): Ras-related protein Rab-27B [K07886]
  128438753: Ras-related protein Rab-27B [K07886]
  rab5ab (128449680): Ras-related protein Rab-5A [K07887]
  rab5aa (128461578): Ras-related protein Rab-5A [K07887]
  rab5b (128456318): Ras-related protein Rab-5B [K07888]
  128427011: Ras-related protein Rab-5C [K07889]
  rab5c (128458453): Ras-related protein Rab-5C [K07889]
  128425703: ras-related protein rab7 [K07897; EC 3.6.5.2]
  si:dkey-13a21.4 (128454584): ras-related protein rab7 isoform X1 [K07897; EC 3.6.5.2]
  128454836: ras-related protein rab7 [K07897; EC 3.6.5.2]
  cyba (128440005): cytochrome b-245, alpha polypeptide [K08009]
  ncf2 (128425942): neutrophil cytosolic factor 2 [K08010]
  ncf1 (128456806): neutrophil cytosolic factor 1 [K08011]
  ncf4 (128437566): neutrophil cytosolic factor 4 [K08012]
  canx (128445842): calnexin [K08054]
  128448072: calreticulin [K08057]
  calr (128448128): calreticulin [K08057]
  calr3b (128454428): calreticulin [K08057]
  pik3r4 (128449962): phosphoinositide 3-kinase regulatory subunit 4 [K08333; EC 2.7.11.1]
  becn1 (128426303): beclin [K08334]
  atg12 (128448892): ubiquitin-like protein ATG12 [K08336]
  atg7 (128453371): ubiquitin-like modifier-activating enzyme ATG7 [K08337]
  atg5 (128449618): autophagy-related protein 5 [K08339]
  gabarapa (128429809): GABA(A) receptor-associated protein [K08341]
  128439123: GABA(A) receptor-associated protein [K08341]
  gabarapl2 (128444043): GABA(A) receptor-associated protein [K08341]
  zgc:92606 (128449642): GABA(A) receptor-associated protein [K08341]
  atg3 (128430847): ubiquitin-like-conjugating enzyme ATG3 [K08343]
  stx7l (128459963): syntaxin 7 [K08488]
  stx18 (128458630): syntaxin 18 [K08492]
  128450464: synaptosomal-associated protein 23 [K08508]
  vamp7 (128446232): vesicle-associated membrane protein 7 [K08515]
  sec22bb (128447846): vesicle transport protein SEC22 [K08517]
  sec22ba (128455049): vesicle transport protein SEC22 [K08517]
  sec61b (128448878): protein transport protein SEC61 subunit beta [K09481]
  128425683: collectin sub-family member 12 [K10062]
  m6pr (128449639): cation-dependent mannose-6-phosphate receptor [K10089]
  128430232: toll-like receptor 2 type-2 [K10159]
  tlr18 (128449156): toll-like receptor 18 [K10159]
  dync1h1 (128451456): dynein cytoplasmic 1 heavy chain [K10413]
  dync2h1 (128440342): dynein cytoplasmic 2 heavy chain [K10414]
  128454803: dynein, cytoplasmic 1, intermediate chain 2a isoform X1 [K10415]
  dync1li2 (128445713): dynein cytoplasmic 1 light intermediate chain [K10416]
  dync1li1 (128461996): dynein cytoplasmic 1 light intermediate chain [K10416]
  dync2li1 (128453368): dynein cytoplasmic 2 light intermediate chain [K10417]
  dynll1 (128438425): dynein light chain LC8-type [K10418]
  dynll2a (128440272): dynein light chain LC8-type [K10418]
  dynll2b (128456924): dynein light chain LC8-type [K10418]
  dynlrb2 (128444586): dynein light chain roadblock-type [K10419]
  dynlrb1 (128457284): dynein light chain roadblock-type [K10419]
  dctn2 (128457974): dynactin 2 [K10424]
  dctn3 (128449948): dynactin 3 [K10425]
  dctn4 (128445656): dynactin 4 [K10426]
  dctn5 (128458281): dynactin 5 [K10427]
  128430318: dynactin subunit 6 [K10428]
  map1lc3c (128437338): microtubule-associated protein 1 light chain [K10435]
  map1lc3b (128444410): microtubule-associated protein 1 light chain [K10435]
  map1lc3cl (128446051): microtubule-associated protein 1 light chain [K10435]
  map1lc3a (128457212): microtubule-associated protein 1 light chain [K10435]
  128443886: aminopeptidase N isoform X1 [K11140; EC 3.4.11.2]
  128443887: aminopeptidase N-like [K11140; EC 3.4.11.2]
  128443901: aminopeptidase N [K11140; EC 3.4.11.2]
  128444929: aminopeptidase N isoform X1 [K11140; EC 3.4.11.2]
  128445056: aminopeptidase Ey [K11140; EC 3.4.11.2]
  hgs (128458558): hepatocyte growth factor-regulated tyrosine kinase substrate [K12182]
  eea1 (128444471): early endosome antigen 1 [K12478]
  nos1 (128438297): nitric oxide synthase, brain isoform X1 [K13240; EC 1.14.13.39]
  stx4 (128427167): syntaxin 4 [K13502]
  vamp2 (128457057): vesicle-associated membrane protein 2 [K13504]
  128461460: vesicle-associated membrane protein 2 [K13504]
  vamp3 (128454611): vesicle-associated membrane protein 3 [K13505]
  stx12l (128449560): syntaxin 12/13 [K13813]
  stx12 (128461886): syntaxin 12/13 [K13813]
  coro1a (128458031): coronin-1A [K13882]
  rilp (128440193): Rab-interacting lysosomal protein [K13883]
  marco (128455687): macrophage receptor with collagenous structure [K13884]
  scarb1 (128424555): scavenger receptor class B, member 1 [K13885]
  128424691: lysozyme C [K13915; EC 3.2.1.17]
  actr1b (128424533): centractin [K16575]
  actr10 (128460471): actin-related protein 10 [K16576]
  128450720: thrombospondin 1 [K16857]
  thbs1b (128459897): thrombospondin 1 [K16857]
  atg16l1 (128440517): autophagy-related protein 16-1 [K17890]
  rubcn (128447592): run domain Beclin-1 interacting and cysteine-rich containing protein [K19330]
  rabgef1 (128456662): rab5 GDP/GTP exchange factor [K20131]
  vps11 (128456562): vacuolar protein sorting-associated protein 11 [K20179]
  vps16 (128431055): vacuolar protein sorting-associated protein 16 [K20180]
  vps18 (128460126): vacuolar protein sorting-associated protein 18 [K20181]
  vps33a (128438932): vacuolar protein sorting-associated protein 33A [K20182]
  vps39 (128450858): Vam6/Vps39-like protein vacuolar protein sorting-associated protein 39 [K20183]
  vps41 (128425925): vacuolar protein sorting-associated protein 41 [K20184]
  128450999: vacuolar fusion protein MON1 [K20195]
  mon1a (128457328): vacuolar fusion protein MON1 [K20195]
  128440697: autophagy-related protein 16-2 [K20868]
  uvrag (128456925): UV radiation resistance-associated gene protein [K21249]
  cybb (128430958): NADPH oxidase 2 [K21421; EC 1.-.-.-]
  hvcn1 (128445903): voltage-gated hydrogen channel 1 [K22644]
  128430886: dynamin-2 isoform X1 [K23484; EC 3.6.5.5]
  dnm2a (128459035): dynamin-3 isoform X1 [K23484; EC 3.6.5.5]
  bpifcl (128442868): bactericidal permeability-increasing protein [K25374]
  128455306: bactericidal permeability-increasing protein [K25374]
  ccz1 (128427022): vacuolar fusion protein CCZ1, animal type [K27045]
  gapvd1 (128437961): GTPase-activating protein and VPS9 domain-containing protein 1 [K27566]
